AGORA2 Methylobacterium populi BJ001: Starch and sucrose metabolism
Organism: Methylobacterium populi BJ001
12 reactions and 10 genes.
Reactions are grouped by the subsystem they have in other AGORA2 strains.

reaction | equation | compartment | EC | gene rule | PMID
BGLA: 1,4-beta-D-Glucan glucohydrolase | cellobiose + Water → 2 D-glucose | cytoplasm | 3.2.1.21 | g.1485.peg.1959 | -
MADGBG: beta-glucosidase (methyl-alpha-D-glucoside) | Water + alpha-Methyl-D-glucoside ⇌ D-glucose + methanol | cytoplasm | 3.2.1.21 | g.1485.peg.1959 | -
MBDGBG: beta-glucosidase | Water + beta-Methylglucoside ⇌ D-glucose + methanol | cytoplasm | 3.2.1.21 | g.1485.peg.1959 | -
MLTP4: Maltose phosphorylase | Maltose + hydrogenphosphate ⇌ beta D-Glucose 1-phosphate + D-glucose | cytoplasm | 2.4.1.8 | g.1485.peg.4019 and g.1485.peg.4019 | -
TREGLUDR2: alpha,alpha-Trehalose:orthophosphate beta-D-glucosyltransferase | hydrogenphosphate + Trehalose ⇌ beta D-Glucose 1-phosphate + D-glucose | cytoplasm | 2.4.1.64 | g.1485.peg.4019 and g.1485.peg.4019 | -
GLCS1: glycogen synthase (ADPGlc) | ADP alpha-D-glucoside(2-) → ADP + Glycogen + proton | cytoplasm | 2.4.1.21 | g.1485.peg.1516 | -
GLCP: glycogen phosphorylase | Glycogen + hydrogenphosphate → D-Glucose 1-phosphate | cytoplasm | - | g.1485.peg.1236 | -
G1PCT: Glucose-1-phosphate cytidylyltransferase (EC 2.7.7.33) | CTP + D-Glucose 1-phosphate + proton ⇌ CDPglucose + Diphosphate | cytoplasm | 2.7.7.33 | g.1485.peg.5167 | -
TRE6PS: alpha,alpha-trehalose-phosphate synthase (UDP-forming) | D-Glucose 6-phosphate + UDPglucose → proton + alpha,alpha-Trehalose 6-phosphate + UDP | cytoplasm | 2.4.1.15 | g.1485.peg.723 | -
TRE6PP: trehalose-phosphatase | Water + alpha,alpha-Trehalose 6-phosphate → hydrogenphosphate + Trehalose | cytoplasm | 3.1.3.12 | g.1485.peg.4476 | -
MTI: maltose trehalose isomerase | Trehalose ⇌ Maltose | cytoplasm | 5.4.99.16 | g.1485.peg.2370 or g.1485.peg.1217 | -
MALT: Alpha-Glucosidase | Water + Maltose → 2 D-glucose | cytoplasm | 3.2.1.20 | g.1485.peg.1378 | -